One subsystem of AGORA2 Kluyvera georgiana ATCC 51603, a genome-scale metabolic model of Kluyvera georgiana ATCC 51603, version 2.01: 67 reactions and 43 genes.
Reactions are grouped by the subsystem they have in other AGORA2 strains.

1. 2,3-Cyclic UMP 3-nucleotidohydrolase, EC 3.1.4.16
   2,3-cyclic UMP(1-) + H2O -> 3-UMP(2-) + H+  (cytoplasm)
   Genes: M989_RS01995 or M989_RS16165
   MetaNetX MNXR34

2. 2,3-Cyclic CMP 3-nucleotidohydrolase, EC 3.1.4.16
   2,3-Cyclic CMP + H2O -> 3-cmp + H+  (cytoplasm)
   Genes: M989_RS01995 or M989_RS16165
   MetaNetX MNXR35

3. 2,3-Cyclic AMP 3-nucleotidohydrolase, EC 3.1.4.16
   2,3-Cyclic AMP + H2O -> 3-AMP(2-) + H+  (cytoplasm)
   Genes: M989_RS16165 or M989_RS01995
   MetaNetX MNXR36

4. 2,3-Cyclic GMP 3-nucleotidohydrolase, EC 3.1.4.16
   2,3-Cyclic GMP + H2O -> 3-GMP + H+  (cytoplasm)
   Genes: M989_RS16165 or M989_RS01995
   MetaNetX MNXR37

5. Adenylate Kinase, EC 2.7.4.3
   AMP + ATP <-> 2 ADP  (cytoplasm)
   Genes: M989_RS19475
   Rhea 12976; KEGG R00127; MetaNetX MNXR95450

6. adenylate kinase (Inorganic triphosphate), EC 2.7.4.3
   AMP + triphosphate(5-) <-> ADP + Diphosphate  (cytoplasm)
   Genes: M989_RS19475
   MetaNetX MNXR480

7. Adenylate Cyclase, EC 4.6.1.1
   ATP -> 3,5-cyclic AMP(1-) + Diphosphate  (cytoplasm)
   Genes: M989_RS14385 or M989_RS00870 or M989_RS03885 or M989_RS03885 or M989_RS00870 or M989_RS14385
   Rhea 15392; KEGG R00089; MetaNetX MNXR95444

8. ADPribose Diphosphatase, EC 3.6.1.13
   ADPribose + H2O -> AMP + 2 H+ + alpha-D-Ribose 5-phosphate  (cytoplasm)
   Genes: M989_RS03935
   MetaNetX MNXR95480

9. AMP nucleosidase, EC 3.2.2.4
   AMP + H2O -> Adenine + alpha-D-Ribose 5-phosphate  (cytoplasm)
   Genes: M989_RS08805
   MetaNetX MNXR68363

10. adenine deaminase, EC 3.5.4.2
   Adenine + H2O + H+ -> Hypoxanthine + Ammonium  (cytoplasm)
   Genes: M989_RS08360
   Rhea 23691; KEGG R01244; MetaNetX MNXR95443

11. hypoxanthine dehydrogenase, EC 1.17.1.4
   H2O + Hypoxanthine + NAD+ -> H+ + NADH + Xanthine  (cytoplasm)
   Genes: M989_RS05535 or M989_RS05530 or M989_RS05525 or M989_RS11625
   Rhea 24673; KEGG R01768; MetaNetX MNXR100747

12. Purine-Nucleoside Phosphorylase (Xanthosine), EC 2.4.2.-, 2.4.2.1
   phosphate + xanthosine <-> alpha-D-Ribose 1-phosphate + Xanthine  (cytoplasm)
   Genes: M989_RS16970
   Rhea 27641; KEGG R02297; MetaNetX MNXR103349

13. Purine-Nucleoside Phosphorylase (Adenosine), EC 2.4.2.1
   Adenosine + phosphate <-> Adenine + alpha-D-Ribose 1-phosphate  (cytoplasm)
   Genes: M989_RS16970
   Rhea 27645; KEGG R01561; MetaNetX MNXR103343

14. Ap4A hydrolase, EC 3.6.1.41
   P(1),P(4)-bis(5-adenosyl) tetraphosphate(4-) + H2O -> 2 ADP + 2 H+  (cytoplasm)
   Genes: M989_RS17410
   MetaNetX MNXR734

15. 3, 5-Bisphosphate Nucleotidase, EC 3.1.3.7, 3.1.3.97
   H2O + adenosine 3,5-bismonophosphate(4-) -> AMP + phosphate  (cytoplasm)
   Genes: M989_RS16170
   Rhea 10043; KEGG R00188; MetaNetX MNXR96321

16. ATPcytidine 5-Phosphotransferase, EC 2.7.1.213, 2.7.1.48
   ATP + Cytidine -> ADP + CMP + H+  (cytoplasm)
   Genes: M989_RS08495
   Rhea 24677; KEGG R00513; MetaNetX MNXR97041

17. cytidine kinase (GTP), EC 2.7.1.213, 2.7.1.48
   Cytidine + GTP -> CMP + GDP + H+  (cytoplasm)
   Genes: M989_RS08495
   Rhea 28165; KEGG R00517; MetaNetX MNXR97042

18. Cytidylate Kinase (CMP), EC 2.7.4.14, 2.7.4.25
   ATP + CMP <-> ADP + CDP  (cytoplasm)
   Genes: M989_RS21625
   Rhea 11603; KEGG R00512; MetaNetX MNXR97047

19. Nucleoside-Diphosphate Kinase (ATP:CDP), EC 2.7.4.6
   ATP + CDP <-> ADP + CTP  (cytoplasm)
   Genes: M989_RS06585
   Rhea 25240; KEGG R00570; MetaNetX MNXR101936

20. dCTP deaminase, EC 3.5.4.13
   CTP + H2O + H+ -> Ammonium + UTP  (cytoplasm)
   Genes: M989_RS08500
   MetaNetX MNXR82167

21. CTP Synthase (NH3), EC 6.3.4.2
   ATP + Ammonium + UTP -> ADP + CTP + 2 H+ + phosphate  (cytoplasm)
   Genes: M989_RS13900 or M989_RS05365
   Rhea 16600; KEGG R00571; MetaNetX MNXR96944

22. ribonucleoside-triphosphate reductase (CTP), EC 1.17.4.2
   CTP + Reduced thioredoxin -> dCTP + H2O + Oxidized thioredoxin  (cytoplasm)
   Genes: M989_RS16325
   KEGG R02022; MetaNetX MNXR104076

23. dCTP deaminase, EC 3.5.4.13
   dCTP + H2O + H+ -> dUTP + Ammonium  (cytoplasm)
   Genes: M989_RS08500
   Rhea 22683; KEGG R02325; MetaNetX MNXR97201

24. Nucleoside-Diphosphate Kinase (ATP:dUDP), EC 2.7.4.6
   ATP + dUDP <-> ADP + dUTP  (cytoplasm)
   Genes: M989_RS06585
   Rhea 28585; KEGG R02331; MetaNetX MNXR101938

25. Nucleoside-Diphosphate Kinase (ATP:dCDP), EC 2.7.4.6
   ATP + dCDP <-> ADP + dCTP  (cytoplasm)
   Genes: M989_RS06585
   Rhea 27681; KEGG R02326; MetaNetX MNXR101939

26. UTPcytidine 5-phosphotransferase, EC 2.7.1.48
   Cytidine + UTP -> CMP + H+ + UDP  (cytoplasm)
   Genes: M989_RS08495
   MetaNetX MNXR73672

27. Nucleoside-Diphosphate Kinase (ATP:UDP), EC 2.7.4.6
   ATP + UDP <-> ADP + UTP  (cytoplasm)
   Genes: M989_RS06585
   Rhea 25101; KEGG R00156; MetaNetX MNXR101935

28. ribonucleoside-triphosphate reductase (UTP), EC 1.17.4.2
   Reduced thioredoxin + UTP -> dUTP + H2O + Oxidized thioredoxin  (cytoplasm)
   Genes: M989_RS16325
   KEGG R02023; MetaNetX MNXR104079

29. Ribonucleoside-Diphosphate Reductase (CDP), EC 1.17.4.1
   CDP + Reduced thioredoxin -> dCDP + H2O + Oxidized thioredoxin  (cytoplasm)
   Genes: M989_RS07820 or M989_RS07825
   KEGG R02024; MetaNetX MNXR104064

30. Cytidylate Kinase (dCMP), EC 2.7.4.13, 2.7.4.14, 2.7.4.25
   ATP + dCMP <-> ADP + dCDP  (cytoplasm)
   Genes: M989_RS21625
   Rhea 25097; KEGG R01665; MetaNetX MNXR97053

31. Deoxyguanylate Kinase (dGMP:ATP), EC 2.7.4.12, 2.7.4.13, 2.7.4.8
   ATP + dGMP <-> ADP + dGDP  (cytoplasm)
   Genes: M989_RS01285 or M989_RS15205
   Rhea 12700; KEGG R02090; MetaNetX MNXR97320

32. Nucleoside-Diphosphate Kinase (ATP:dGDP), EC 2.7.4.6
   ATP + dGDP <-> ADP + dGTP  (cytoplasm)
   Genes: M989_RS06585
   Rhea 27693; KEGG R01857; MetaNetX MNXR96118

33. Deoxyuridine Kinase (ATP:Deoxyuridine), EC 2.7.1.145, 2.7.1.21
   ATP + Deoxyuridine -> ADP + dUMP + H+  (cytoplasm)
   Genes: M989_RS10430
   Rhea 28209; KEGG R02099; MetaNetX MNXR97817

34. Thymidylate Synthase, EC 2.1.1.45
   dUMP + 5,10-Methylenetetrahydrofolate -> 7,8-Dihydrofolate + dTMP  (cytoplasm)
   Genes: M989_RS05080
   KEGG R02101; MetaNetX MNXR104889

35. DTMP Kinase, EC 2.7.4.12, 2.7.4.13, 2.7.4.9
   ATP + dTMP -> ADP + dTDP  (cytoplasm)
   Genes: M989_RS22665
   Rhea 13520; KEGG R02094; MetaNetX MNXR97804

36. Nucleoside-Diphosphate Kinase (ATP:dTDP), EC 2.7.4.6
   ATP + dTDP <-> ADP + dTTP  (cytoplasm)
   Genes: M989_RS06585
   Rhea 27685; KEGG R02093; MetaNetX MNXR101937

37. Deoxyuridine Phosphorylase, EC 2.4.2.1, 2.4.2.2, 2.4.2.3, 2.4.2.4
   Deoxyuridine + phosphate <-> 2-Deoxy-D-ribose 1-phosphate + uracil  (cytoplasm)
   Genes: M989_RS16970
   Rhea 22827; KEGG R02484; MetaNetX MNXR97818

38. guanosine-5-triphosphate,3-diphosphate diphosphatase, EC 3.6.1.40
   Guanosine 3-diphosphate 5-triphosphate + H2O -> H+ + phosphate + Guanosine 3,5-bis(diphosphate)  (cytoplasm)
   Genes: M989_RS14250
   MetaNetX MNXR69191

39. guanosine-3,5-bis(diphosphate) 3-diphosphatase, EC 3.1.7.2
   H2O + Guanosine 3,5-bis(diphosphate) -> GDP + Diphosphate  (cytoplasm)
   Genes: M989_RS01275 or M989_RS05355
   MetaNetX MNXR69771

40. Inosine hydrolase, EC 3.2.2.8
   H2O + Inosine -> Hypoxanthine + D-ribose  (cytoplasm)
   Genes: M989_RS17225
   MetaNetX MNXR69281

41. Nucleoside-Diphosphate Kinase (ATP:GDP), EC 2.7.4.6
   ATP + GDP <-> ADP + GTP  (cytoplasm)
   Genes: M989_RS06585
   Rhea 27689; KEGG R00330; MetaNetX MNXR96119

42. 5-Nucleotidase (dAMP), EC 3.1.3.5, 3.1.3.89
   dAMP(2-) + H2O -> 2-deoxyadenosine + phosphate  (cytoplasm)
   Genes: M989_RS01995 or M989_RS19500
   Rhea 29374; KEGG R02088; MetaNetX MNXR102036

43. Deoxyadenosine Deaminase, EC 3.5.4.4
   2-deoxyadenosine + H2O + H+ -> Deoxyinosine + Ammonium  (cytoplasm)
   Genes: M989_RS12320
   Rhea 28193; KEGG R02556; MetaNetX MNXR97076

44. 5-Nucleotidase (AMP), EC 3.1.3.5
   AMP + H2O -> Adenosine + phosphate  (cytoplasm)
   Genes: M989_RS01995 or M989_RS19500
   Rhea 29378; KEGG R00183; MetaNetX MNXR102037

45. 5-Nucleotidase (dGMP), EC 3.1.3.5, 3.1.3.89
   dGMP + H2O -> Deoxyguanosine + phosphate  (cytoplasm)
   Genes: M989_RS01995 or M989_RS19500
   Rhea 29382; KEGG R01968; MetaNetX MNXR102038

46. Ribonucleoside-Diphosphate Reductase (ADP), EC 1.17.4.1
   ADP + Reduced thioredoxin -> dADP + H2O + Oxidized thioredoxin  (cytoplasm)
   Genes: M989_RS07820 or M989_RS07825
   KEGG R02017; MetaNetX MNXR104060

47. guanylate kinase (GMPdATP), EC 2.7.4.8
   dATP + GMP <-> dADP + GDP  (cytoplasm)
   Genes: M989_RS15205 or M989_RS01285
   MetaNetX MNXR69139

48. Nucleoside-Diphosphate Kinase (ATP:dADP), EC 2.7.4.6
   ATP + dADP <-> ADP + dATP  (cytoplasm)
   Genes: M989_RS06585
   Rhea 27677; KEGG R01137; MetaNetX MNXR101940

49. ATP:AMP Phosphotransferase Ec:2.7.4.11
   ATP + dAMP(2-) <-> ADP + dADP  (cytoplasm)
   Genes: M989_RS19475
   MetaNetX MNXR68634

50. Ribonucleoside-Diphosphate Reductase (GDP), EC 1.17.4.1
   GDP + Reduced thioredoxin -> dGDP + H2O + Oxidized thioredoxin  (cytoplasm)
   Genes: M989_RS07820 or M989_RS07825
   KEGG R02019; MetaNetX MNXR104062

51. Ribonucleoside-Diphosphate Reductase (UDP), EC 1.17.4.1
   Reduced thioredoxin + UDP -> dUDP + H2O + Oxidized thioredoxin  (cytoplasm)
   Genes: M989_RS07820 or M989_RS07825
   KEGG R02018; MetaNetX MNXR104066

52. ribonucleoside-triphosphate reductase (ATP), EC 1.17.4.2
   ATP + Reduced thioredoxin -> dATP + H2O + Oxidized thioredoxin  (cytoplasm)
   Genes: M989_RS16325
   KEGG R02014; MetaNetX MNXR104070

53. ribonucleoside-triphosphate reductase (GTP), EC 1.17.4.2
   GTP + Reduced thioredoxin -> dGTP + H2O + Oxidized thioredoxin  (cytoplasm)
   Genes: M989_RS16325
   KEGG R02020; MetaNetX MNXR104073

54. Sulfate Adenylyltransferase, EC 2.7.7.4
   ATP + H+ + sulfate -> 5-adenylyl sulfate(2-) + Diphosphate  (cytoplasm)
   Genes: M989_RS05420 or M989_RS05425
   KEGG R00529; MetaNetX MNXR104240

55. Adenylyl-Sulfate Kinase, EC 2.7.1.25
   5-adenylyl sulfate(2-) + ATP -> ADP + H+ + Phosphoadenosine phosphosulfate  (cytoplasm)
   Genes: M989_RS05430
   Rhea 24155; KEGG R00509; MetaNetX MNXR95159

56. Thymidine Kinase (ATP:Thymidine), EC 2.7.1.145, 2.7.1.21
   ATP + Thymidine -> ADP + dTMP + H+  (cytoplasm)
   Genes: M989_RS10430
   KEGG R01567; MetaNetX MNXR104885

57. Adenylosuccinate Synthase, EC 6.3.4.4
   L-aspartate + GTP + IMP -> N6-(1,2-Dicarboxyethyl)-AMP + GDP + 2 H+ + phosphate  (cytoplasm)
   Genes: M989_RS16020
   Rhea 15756; KEGG R01135; MetaNetX MNXR95495

58. ITPcytidine 5-phosphotransferase, EC 2.7.4.14
   Cytidine + ITP(3-) -> CMP + H+ + IDP(3-)  (cytoplasm)
   Genes: M989_RS21625
   MetaNetX MNXR73711

59. Nucleoside-Diphosphate Kinase (ATP:IDP), EC 2.7.4.6
   ATP + IDP(3-) <-> ADP + ITP(3-)  (cytoplasm)
   Genes: M989_RS06585
   Rhea 30350; KEGG R00722; MetaNetX MNXR101941

60. Guanylate Kinase (GMP:ATP), EC 2.7.4.8
   ATP + GMP <-> ADP + GDP  (cytoplasm)
   Genes: M989_RS01285 or M989_RS15205
   Rhea 20783; KEGG R00332; MetaNetX MNXR100144

61. GMP Reductase, EC 1.7.1.7
   GMP + 2 H+ + NADPH -> IMP + NADP+ + Ammonium  (cytoplasm)
   Genes: M989_RS17705
   Rhea 17188; KEGG R01134; MetaNetX MNXR100382

62. IMP Dehydrogenase, EC 1.1.1.205
   H2O + IMP + NAD+ -> H+ + NADH + Xanthosine 5-phosphate  (cytoplasm)
   Genes: M989_RS06690
   Rhea 11711; KEGG R01130; MetaNetX MNXR100830

63. 5-Nucleotidase (XMP), EC 3.1.3.5
   H2O + Xanthosine 5-phosphate -> phosphate + xanthosine  (cytoplasm)
   Genes: M989_RS19500 or M989_RS01995
   Rhea 28533; KEGG R02719; MetaNetX MNXR102029

64. Xanthosine hydrolase, EC 3.2.2.8
   H2O + xanthosine -> D-ribose + Xanthine  (cytoplasm)
   Genes: M989_RS17225
   MetaNetX MNXR70077

65. Guanosine ribohydrolase, EC 3.2.2.1
   Guanosine + H2O -> Guanine + D-ribose  (cytoplasm)
   Genes: M989_RS17225
   MetaNetX MNXR69180

66. guanosine kinase, EC 2.7.1.73
   ATP + Guanosine -> ADP + GMP + H+  (cytoplasm)
   Genes: M989_RS19485
   MetaNetX MNXR2817

67. 5-Nucleotidase (GMP), EC 3.1.3.5
   GMP + H2O -> Guanosine + phosphate  (cytoplasm)
   Genes: M989_RS19500 or M989_RS01995
   Rhea 27717; KEGG R01227; MetaNetX MNXR100381

Genes: M989_RS01995, M989_RS16165, M989_RS08360, M989_RS19475, M989_RS14385, M989_RS00870, M989_RS03885, M989_RS03935, M989_RS05430, M989_RS16020, M989_RS08805, M989_RS17410, M989_RS16170, M989_RS13900, M989_RS05365, M989_RS08495, M989_RS21625, M989_RS12320, M989_RS08500, M989_RS01285, M989_RS15205, M989_RS22665, M989_RS10430, M989_RS16970, M989_RS17705, M989_RS17225, M989_RS19485, M989_RS14250, M989_RS05535, M989_RS05530, M989_RS05525, M989_RS11625, M989_RS06690, M989_RS06585, M989_RS19500, M989_RS01275, M989_RS05355, M989_RS07820, M989_RS07825, M989_RS16325, M989_RS05420, M989_RS05425, M989_RS05080

Subsystem: Nucleotide interconversion